Organism: Homo sapiens
Evidence: text mining, prediction, high-throughput screens or automatic expansion of pathway diagrams; not curated as such by hand

Text-mined or predicted regulation:
- Transcription factors without a cited paper, each regulates transcription of [this gene product]: CEBPA [ARACNe-GTEx, PAZAR, DoRothEA confidence D]; CTCF, FOS, FOXA1, GATA3, HNF4A, STAT1 [PAZAR, DoRothEA confidence D]; MAX [ENCODE-proximal]

Target: ELOVL3
Identifier: Q9HB03
Protein name: Very long chain fatty acid elongase 3